Organism: Roseateles oligotrophus. Proteins placed by automatic annotation (unreviewed entries).

Member: aconitate hydratase (EC 4.2.1.3); 2-methylisocitrate dehydratase (EC 4.2.1.99). Genes: HNP55_002561 (A0A840LB27)
  citrate = D-threo-isocitrate [RHEA:10336]
  (2S,3R)-3-hydroxybutane-1,2,3-tricarboxylate = 2-methyl-cis-aconitate + H2O [RHEA:17941]

Pathway: propanoate degradation (organic acid metabolism) in Roseateles oligotrophus.
